A KEGG organism pathway
Organism: Styela clava (leathery sea squirt) (Eukaryotes > Animals > other Chordates > Tunicates)
Projected from a reference pathway through KEGG orthologs, so not all of it need apply to this organism.

Reaction sequence 1 (genes listed for only part of it):
Step 1: D-Glucose 1-phosphate => UDP-glucose. UTP + D-Glucose 1-phosphate <=> Diphosphate + UDP-glucose (R00289, EC 2.7.7.9). Catalysed by UTP--glucose-1-phosphate uridylyltransferase: 120339649, 120348637.
Step 2: UDP-glucose => UDP-glucuronate. UDP-glucose + H2O + 2 NAD+ <=> UDP-glucuronate + 2 NADH + 2 H+ (R00286, EC 1.1.1.22). Catalysed by UDPglucose 6-dehydrogenase: 120332526.
Step 3: UDP-glucuronate <=> beta-D-Glucuronoside. UDP-glucuronate + ROH <=> UDP + beta-D-Glucuronoside (R01383, EC 2.4.1.17). Catalysed by glucuronosyltransferase: 120327972.
Step 4: beta-D-Glucuronoside => D-Glucuronate. H2O + beta-D-Glucuronoside <=> D-Glucuronate + Alcohol (R01478, EC 3.2.1.31). Catalysed by beta-glucuronidase: 120328250.
Step 5: D-Glucuronate <=> L-Gulonate. L-Gulonate + NADP+ <=> D-Glucuronate + NADPH + H+ (R01481, EC 1.1.1.2). Catalysed by alcohol dehydrogenase (NADP+): 120339329.
Step 6: L-Gulonate <=> L-Gulono-1,4-lactone. L-Gulono-1,4-lactone + H2O <=> L-Gulonate (R02933, EC 3.1.1.17). Catalysed by gluconolactonase: 120340668, 120340973.
Step 7: L-Gulono-1,4-lactone => Ascorbate. Reaction R03184 then R00647 or R10053. No gene is listed for this step.

Reaction sequence 2 (genes listed for only part of it):
Step 1: myo-Inositol => D-Glucuronate. myo-Inositol + Oxygen <=> D-Glucuronate + H2O (R01184, EC 1.13.99.1). Catalysed by inositol oxygenase: 120345718.
Step 2: D-Glucuronate <=> D-Glucuronate 1-phosphate. ATP + D-Glucuronate <=> ADP + D-Glucuronate 1-phosphate (R01476, EC 2.7.1.43). Catalysed by glucuronokinase: 120345593.
Step 3: D-Glucuronate 1-phosphate => UDP-glucuronate. Reaction R01381. No gene is listed for this step.

Further reactions:
* L-Galactose => L-Galactono-1,4-lactone. L-Galactose + NAD+ <=> L-Galactono-1,4-lactone + NADH + H+ (R07675, EC 1.1.1.122). Catalysed by D-threo-aldose 1-dehydrogenase: 120345021, 120345076.
* UDP-glucuronate => D-Glucuronate. UDP-glucuronate + H2O <=> UDP + D-Glucuronate (R08615, EC 2.4.1.17). Catalysed by glucuronosyltransferase: 120327972.
* D-Glucuronolactone <=> D-Glucarate. D-Glucuronolactone + NAD+ + 2 H2O <=> D-Glucarate + NADH + H+ (R02957, EC 1.2.1.3). Catalysed by aldehyde dehydrogenase (NAD+): 120328118, 120335476, 120336551, 120338977, 120340207, 120340208, 120342096; aldehyde dehydrogenase family 9 member A1: 120327504; aldehyde dehydrogenase family 7 member A1: 120348317.
* 2,5-Dioxopentanoate <=> 2-Oxoglutarate. 2,5-Dioxopentanoate + NADP+ + H2O <=> 2-Oxoglutarate + NADPH + H+ (R00264, EC 1.2.1.3). Catalysed by aldehyde dehydrogenase (NAD+): 120328118, 120335476, 120336551, 120338977, 120340207, 120340208, 120342096.

This pathway is Ascorbate and aldarate metabolism - Styela clava (leathery sea squirt).
KEGG pathway sclv00053
Class: Metabolism > Carbohydrate metabolism
